EMBL GEMs cyanobacterium endosymbiont of Epithemia turgida isolate EtSB Lake Yunoko: Inorganic Ion Transport and Metabolism
Organism: cyanobacterium endosymbiont of Epithemia turgida isolate EtSB Lake Yunoko
15 reactions and 17 genes.
The model file names no subsystems; reactions are grouped by the subsystem or pathway that their identifiers have in BiGG, VMH, KEGG or MetaCyc, so a group may be only a fragment of its pathway.

1. Calcium (Ca+2) transport out via proton antiport (periplasm)
   Calcium [cytosol] + H+ [periplasm] -> H+ [cytosol] + Calcium [periplasm]
   Genes: WP_044106820.1

2. Calcium / sodium antiporter (1:1)
   Calcium [cytosol] + Sodium [periplasm] <-> Sodium [cytosol] + Calcium [periplasm]
   Genes: WP_044105522.1

3. Potassium transport in via proton symport (periplasm)
   H+ [periplasm] + Potassium [periplasm] -> H+ [cytosol] + Potassium [cytosol]
   Genes: WP_044106138.1 or (WP_044105712.1 and WP_044105714.1 and WP_044106110.1)

4. Magnesium (Mg+2) ABC transporter (ubtake, periplasm), EC 3.6.3.2
   ATP [cytosol] + H2O [cytosol] + Magnesium [periplasm] -> ADP [cytosol] + H+ [cytosol] + Magnesium [cytosol] + Phosphate [cytosol]
   Genes: WP_044106116.1

5. Manganese (Mn+2) transport out via proton antiport (periplasm)
   Mn2+ [cytosol] + H+ [periplasm] -> H+ [cytosol] + Mn2+ [periplasm]
   Genes: WP_044106055.1

6. Sodium transport out via proton antiport (cytoplasm to periplasm)
   Sodium [cytosol] + H+ [periplasm] -> H+ [cytosol] + Sodium [periplasm]
   Genes: WP_044107212.1 or WP_044107552.1

7. Ammonia reversible transport (periplasm)
   Ammonium [periplasm] <-> Ammonium [cytosol]
   Genes: none (spontaneous)

8. O2 transport via diffusion (periplasm)
   O2 [periplasm] <-> O2 [cytosol]
   Genes: none (spontaneous)

9. Phosphate transport via ABC system (uptake, periplasm), EC 3.6.3.27
   ATP [cytosol] + H2O [cytosol] + Phosphate [periplasm] -> ADP [cytosol] + H+ [cytosol] + 2 Phosphate [cytosol]
   Genes: WP_044106083.1 and WP_044106085.1 and WP_044106086.1 and WP_044106087.1

10. Cobalt (Co+2) transport out via proton antiport (periplasm)
   Co2+ [cytosol] + H+ [periplasm] -> H+ [cytosol] + Co2+ [periplasm]
   Genes: WP_044106055.1

11. Cobalt transport in via permease (no H+)
   Co2+ [periplasm] -> Co2+ [cytosol]

12. Nickle (Ni+2) transport out via proton antiport (periplasm)
   Nickel [cytosol] + H+ [periplasm] -> H+ [cytosol] + Nickel [periplasm]
   Genes: WP_044106055.1

13. Nickel (+2) transport in via permease (no H+)
   Nickel [periplasm] -> Nickel [cytosol]

14. Zinc (Zn+2) transport out via proton antiport (periplasm)
   Zinc [cytosol] + H+ [periplasm] -> H+ [cytosol] + Zinc [periplasm]
   Genes: WP_044106055.1

15. Zinc (Zn+2) transport via ABC system (periplasm), EC 3.6.3.5
   ATP [cytosol] + H2O [cytosol] + Zinc [periplasm] -> ADP [cytosol] + H+ [cytosol] + Phosphate [cytosol] + Zinc [cytosol]
   Genes: WP_044106805.1 and WP_044106806.1 and WP_044106807.1

Genes: WP_044106820.1, WP_044105522.1, WP_044106055.1, WP_044106138.1, WP_044105712.1, WP_044105714.1, WP_044106110.1, WP_044106116.1, WP_044107212.1, WP_044107552.1, WP_044106083.1, WP_044106085.1, WP_044106086.1, WP_044106087.1, WP_044106805.1, WP_044106806.1, WP_044106807.1